# Integrated stress response (ISR) signaling pathway - Mycoplasmoides fastidiosum
KEGG pathway mfd04156
Organism: Mycoplasmoides fastidiosum (Prokaryotes > Bacteria > Mycoplasmatota > Mycoplasmoides)
The steps and any description are KEGG's general ones. This genome's genes are matched to them by orthology.
Class: Cellular Processes > Cell growth and death

Genes
- NPA10_02700: tRNA-Met [K14230]
- NPA10_02710: tRNA-Met [K14230]
- dnaK (NPA10_01085): molecular chaperone DnaK [K04043]
